Ligases: forming carbon-sulfur bonds (EC 6.2) in the metabolic network maranas_iRS1597 of Arabidopsis thaliana (Mouse-ear cress)

- 4-coumarate--CoA ligase (R02221_LSQBKT_c_RSQBKT_): diphosphate + AMP + (E)-sinapoyl-CoA => CoA + ATP + (E)-sinapate [cytoplasm]. Genes: (ACOS5 and AT1G20480) or AT4G05160 or AT1G51680 or AT1G65060 or AT3G21230 or AT3G21240. EC 6.2.1.12
- (R05452_LSQBKT_c_RSQBKT_): diphosphate + AMP + benzoylacetyl-CoA <=> CoA + ATP + 4 H(+) + 3-oxo-3-phenylpropanoate [cytoplasm]. Genes: AT1G20510. EC 6.2.1.-
- (R07887_LSQBKT_c_RSQBKT_): diphosphate + AMP + OPC8-CoA => CoA + ATP + 4 H(+) + (1S,2S)-OPC-8 [cytoplasm]. Genes: AT1G20510. EC 6.2.1, 6.2.1.-
- (R02699_LSQBKT_c_RSQBKT_): diphosphate + AMP + 4-hydroxyphenylacetyl-CoA <=> CoA + ATP + 4-hydroxyphenylacetate [cytoplasm]. Genes: AT1G20510. EC 6.2.1.-
- succinate--CoA ligase (ADP-forming) (R00405_LSQBKT_m_RSQBKT_): succinyl-CoA + ADP + phosphate <=> CoA + ATP + succinate [mitochondrion]. Genes: AT5G23250 and AT5G08300 and AT2G20420. EC 6.2.1.5
- acetate--CoA ligase (R00236_LSQBKT_c_RSQBKT_): acetyl-CoA + AMP + H(+) <=> CoA + acetyl-AMP [cytoplasm]. Genes: AT5G36880. EC 6.2.1.1
- (R00926_LSQBKT_c_RSQBKT_): propanoyl-CoA + AMP + H(+) <=> CoA + propanoyl-AMP(1-) [cytoplasm]. EC 6.2.1.1, 6.2.1.17
- (R01354_LSQBKT_c_RSQBKT_): propanoate + ATP + H(+) <=> diphosphate + propanoyl-AMP(1-) [cytoplasm]. EC 6.2.1.1, 6.2.1.17
- (R06944_LSQBKT_c_RSQBKT_): hexanedioyl-CoA + diphosphate + AMP <=> CoA + ATP + hexanedioate [cytoplasm]. Genes: AT1G20510. EC 6.2.1.-
- long-chain-fatty-acid--CoA ligase (R01280_LSQBKT_x_RSQBKT_): hexadecanoate + CoA + ATP <=> hexadecanoyl-CoA + diphosphate + AMP [peroxisome]. Genes: LACS6 or LACS7 or AAE15 or AT1G49430 or AT1G77590 or (LACS3 and LACS4 and AT4G11030). EC 6.2.1.3
- 4-coumarate--CoA ligase (R02255_LSQBKT_c_RSQBKT_): diphosphate + AMP + (E)-cinnamoyl-CoA => CoA + ATP + (E)-cinnamate [cytoplasm]. Genes: (ACOS5 and AT1G20480) or AT4G05160 or AT1G51680 or AT1G65060 or AT3G21230 or AT3G21240. EC 6.2.1.12
- 4-coumarate--CoA ligase (R01616_LSQBKT_c_RSQBKT_): diphosphate + (E)-4-coumaroyl-CoA + AMP => CoA + ATP + (E)-4-coumarate [cytoplasm]. Genes: AT1G20480 or AT4G05160 or AT1G65060 or AT3G21230 or AT3G21240 or (ACOS5 and AT1G51680). EC 6.2.1.12
- 4-coumarate--CoA ligase (R01943_LSQBKT_c_RSQBKT_): CoA + ATP + (E)-caffeate => diphosphate + AMP + (E)-caffeoyl-CoA [cytoplasm]. Genes: ACOS5 or AT1G20480 or AT4G05160 or AT1G51680 or AT1G65060 or AT3G21230 or AT3G21240. EC 6.2.1.12
- (R02194_LSQBKT_c_RSQBKT_): diphosphate + AMP + (E)-feruloyl-CoA => CoA + ATP + (E)-ferulate [cytoplasm]. Genes: (ACOS5 and AT1G20480) or AT4G05160 or AT1G51680 or AT1G65060 or AT3G21230 or AT3G21240. EC 6.2.1.12
- 6-carboxyhexanoate--CoA ligase (R03209_LSQBKT_c_RSQBKT_): diphosphate + AMP + 6-carboxyhexanoyl-CoA => CoA + ATP + heptanedioate [cytoplasm]. Genes: (ADH1 and AT1G22430) or AT1G22440 or (AT1G32780 and AT5G43940) or AT5G42250 or AT1G64710. EC 6.2.1.14
